Methane metabolism - Siansivirga zeaxanthinifaciens
KEGG pathway sze00680
Organism: Siansivirga zeaxanthinifaciens (Prokaryotes > Bacteria > Bacteroidota > Siansivirga)
The steps and any description are KEGG's general ones. This genome's genes are matched to them by orthology.
Only part of this genome's gene assignments is listed here.
Class: Metabolism > Energy metabolism

Methane is metabolized principally by methanotrophs and methanogens in the global carbon cycle. Methanotrophs consume methane as the only source of carbon, while methanogens produce methane as a metabolic byproduct. Methylotrophs, which are microorganisms that can obtain energy for growth by oxidizing one-carbon compounds, such as methanol and methane, are situated between methanotrophs and methanogens. Methanogens can obtain energy for growth by converting a limited number of substrates to methane under anaerobic conditions. Three types of methanogenic pathways are known: CO2 to methane, methanol to methane, and acetate to methane. Methanogens use 2-mercaptoethanesulfonate (CoM; coenzyme M) as the terminal methyl carrier in methanogenesis and have four enzymes for CoM biosynthesis. Coenzyme B-Coenzyme M heterodisulfide reductase (Hdr), requiring for the final reaction steps of methanogenic pathway, is divided into two types: cytoplasmic HdrABC in most methanogens and membrane-bound HdrED in Methanosarcina species. In methanotrophs and methyltrophs methane is oxidized to form formaldehyde, which is at the diverging point for further oxidation to CO2 for energy source and assimilation for biosynthesis. There are three pathways that convert formaldehyde to C2 or C3 compounds: serine pathway, ribulose monophosphate pathway, and xylulose monophosphate pathway. The first two pathways are found in prokaryotes and the third is found in yeast. As a special case of methylotrophs, various amines can be used as carbon sources in trimethylamine metabolism.

Serine biosynthesis, glycerate-3P => serine (module M00020, partly present):
Step 1: 3-Phospho-D-glycerate => 3-Phosphonooxypyruvate. 3-Phospho-D-glycerate + NAD+ <=> 3-Phosphonooxypyruvate + NADH + H+ (R01513, EC 1.1.1.95). Catalysed by D-3-phosphoglycerate dehydrogenase / 2-oxoglutarate reductase: AW14_04370, AW14_10615.
Step 2: 3-Phosphonooxypyruvate => O-Phospho-L-serine. O-Phospho-L-serine + 2-Oxoglutarate <=> 3-Phosphonooxypyruvate + L-Glutamate (R04173, EC 2.6.1.52). Catalysed by phosphoserine aminotransferase: AW14_10620.
Step 3: O-Phospho-L-serine => L-Serine. Reaction R00582.

Formaldehyde assimilation, xylulose monophosphate pathway (module M00344, partly present):
Step 1: Formaldehyde => Glycerone. Reaction R01440.
Step 2: Glycerone => Glycerone phosphate. Reaction R01011.
Step 3: Glycerone phosphate <=> D-Fructose 1,6-bisphosphate. D-Fructose 1,6-bisphosphate <=> Glycerone phosphate + D-Glyceraldehyde 3-phosphate (R01068, EC 4.1.2.13). Catalysed by fructose-bisphosphate aldolase, class II: AW14_08140.
Step 4: D-Fructose 1,6-bisphosphate => D-Fructose 6-phosphate. D-Fructose 1,6-bisphosphate + H2O <=> D-Fructose 6-phosphate + Orthophosphate (R00762, EC 3.1.3.11). Catalysed by fructose-1,6-bisphosphatase I: AW14_04280.

Further reactions:
  Glycine => L-Serine. 5,10-Methylenetetrahydrofolate + Glycine + H2O <=> Tetrahydrofolate + L-Serine (R00945, EC 2.1.2.1). Catalysed by glycine hydroxymethyltransferase: glyA (AW14_10430).
  2-Phospho-D-glycerate <=> Phosphoenolpyruvate. 2-Phospho-D-glycerate <=> Phosphoenolpyruvate + H2O (R00658, EC 4.2.1.11). Catalysed by enolase 1/2/3: eno (AW14_01070).
  Phosphoenolpyruvate => Oxaloacetate. Orthophosphate + Oxaloacetate <=> H2O + Phosphoenolpyruvate + CO2 (R00345, EC 4.1.1.31). Catalysed by phosphoenolpyruvate carboxylase: AW14_04225.
  Oxaloacetate => (S)-Malate. (S)-Malate + NAD+ <=> Oxaloacetate + NADH + H+ (R00342, EC 1.1.1.37). Catalysed by malate dehydrogenase: AW14_08620.
  Coenzyme M 7-mercaptoheptanoylthreonine-phosphate heterodisulfide => Coenzyme B + Coenzyme M. Coenzyme M 7-mercaptoheptanoylthreonine-phosphate heterodisulfide + Dihydromethanophenazine <=> Coenzyme B + Coenzyme M + Methanophenazine (R04540, EC 1.8.98.1). Catalysed by heterodisulfide reductase subunit D: AW14_11430.
  Acetate <=> Acetyl phosphate. ATP + Acetate <=> ADP + Acetyl phosphate (R00315, EC 2.7.2.1). Catalysed by acetate kinase: AW14_06180.
  Acetyl phosphate <=> Acetyl-CoA. Acetyl-CoA + Orthophosphate <=> CoA + Acetyl phosphate (R00230, EC 2.3.1.8). Catalysed by phosphate acetyltransferase: AW14_06185.
  Acetate <=> Acetyl-CoA. ATP + Acetate + CoA <=> AMP + Diphosphate + Acetyl-CoA (R00235, EC 6.2.1.1). Catalysed by acetyl-CoA synthetase: AW14_10170.
  (2R)-3-Sulfolactate => 3-Sulfopyruvate. (2R)-3-Sulfolactate + NAD+ <=> 3-Sulfopyruvate + NADH + H+ (R07136, EC 1.1.1.37). Catalysed by malate dehydrogenase: AW14_08620.
  D-Fructose 6-phosphate => D-Fructose 1,6-bisphosphate. ATP + D-Fructose 6-phosphate <=> ADP + D-Fructose 1,6-bisphosphate (R00756, EC 2.7.1.11). Catalysed by 6-phosphofructokinase 1: AW14_12880.
  L-Serine => 5,10-Methylenetetrahydromethanopterin. L-Serine + 5,6,7,8-Tetrahydromethanopterin <=> 5,10-Methylenetetrahydromethanopterin + Glycine + H2O (R09099, EC 2.1.2.1). Catalysed by glycine hydroxymethyltransferase: glyA.
  2-Phospho-D-glycerate <=> 3-Phospho-D-glycerate (R01518, EC 5.4.2.12). Catalysed by 2,3-bisphosphoglycerate-independent phosphoglycerate mutase: AW14_08310.
  Pyruvate => Phosphoenolpyruvate. ATP + Pyruvate + H2O <=> AMP + Phosphoenolpyruvate + Orthophosphate (R00199, EC 2.7.9.2). Catalysed by pyruvate, water dikinase: AW14_06325.
